# Teichoic acid biosynthesis - Mariniflexile litorale
KEGG pathway mlil00552
Organism: Mariniflexile litorale (Prokaryotes > Bacteria > Bacteroidota > Mariniflexile)
Projected from a reference pathway through KEGG orthologs, so not all of it need apply to this organism.
Only part of this genome's gene assignments is listed here.
Class: Metabolism > Glycan biosynthesis and metabolism

## Reactions
  di-trans,poly-cis-Undecaprenyl diphosphate => di-trans,poly-cis-Undecaprenyl phosphate. di-trans,poly-cis-Undecaprenyl diphosphate + H2O <=> di-trans,poly-cis-Undecaprenyl phosphate + Orthophosphate (R05627, EC 3.6.1.27). Catalysed by undecaprenyl-diphosphatase: QLS71_002635, QLS71_005425; undecaprenyl-diphosphatase: QLS71_017330.
